# Vancomycin resistance - Candidatus Methylopumilus universalis
KEGG pathway muv01502
Organism: Candidatus Methylopumilus universalis (Prokaryotes > Bacteria > Betaproteobacteria > Methylopumilus)
Derived from the reference map by orthology, which does not show that the pathway is active here.
Only part of this genome's gene assignments is listed here.
Class: Human Diseases > Drug resistance: antimicrobial

Genes
alr (FIT94_03335): alanine racemase [K01775; EC 5.1.1.1]
murG (FIT94_05450): UDP-N-acetylglucosamine--N-acetylmuramyl-(pentapeptide) pyrophosphoryl-undecaprenol N-acetylglucosamine transferase [K02563; EC 2.4.1.227]
